Protein translocation > peroxisome > importomer translocation system > receptor polyubiquitination system > component Pex10
Chenopodium quinoa, MapMan bin assignment (PLAZA 5.0)

Identifier: 23.4.1.4.2
Parent bin: Protein translocation > peroxisome > importomer translocation system > receptor polyubiquitination system

Genes assigned to this bin (2):
- LOC110710324 (peroxisome biogenesis factor 10-like)
- LOC110705383 (peroxisome biogenesis factor 10-like)
